Organism: Physcomitrium patens
Source: MapMan bin assignment (MapMan 3, cosmoss V1.6)

Genes assigned to this bin (1):
- Pp1s227_66V6.1

MapMan bin: TCA / org >  transformation > other organic acid transformaitons > aconitase
Identifier: 8.2.3
Parent bin: TCA / org >  transformation
